# Base excision repair - Spiribacter roseus
KEGG pathway sros03410
Organism: Spiribacter roseus (Prokaryotes > Bacteria > other Gammaproteobacteria > Spiribacter)
The steps and any description are KEGG's general ones. This genome's genes are matched to them by orthology.
Class: Genetic Information Processing > Replication and repair

Genes:
  BBH56_01615: endonuclease III [K10773; EC 3.2.2.-, 4.2.99.18]
  BBH56_00025: A/G-specific adenine glycosylase [K03575; EC 3.2.2.31]
  BBH56_09335: DNA-formamidopyrimidine glycosylase [K10563; EC 3.2.2.23, 4.2.99.18]
  BBH56_01725: uracil-DNA glycosylase [K21929; EC 3.2.2.27]
  BBH56_06070: uracil-DNA glycosylase [K21929; EC 3.2.2.27]
  BBH56_00180: exodeoxyribonuclease III [K01142; EC 3.1.11.2]
  BBH56_00420: exodeoxyribonuclease III [K01142; EC 3.1.11.2]
  BBH56_08500: DNA polymerase I [K02335; EC 2.7.7.7]
  BBH56_04180: single-stranded-DNA-specific exonuclease RecJ [K07462; EC 3.1.-.-]
  ligA (BBH56_02510): DNA ligase (NAD(+)) LigA [K01972; EC 6.5.1.2]
